# Histidine metabolism - Gloeocapsopsis dulcis
KEGG pathway gdu00340
Organism: Gloeocapsopsis dulcis (Prokaryotes > Bacteria > Cyanobacteriota > Gloeocapsopsis)
Genes are placed on KEGG's reference pathway by orthology. The organism may not use every step.
Class: Metabolism > Amino acid metabolism

Histidine biosynthesis, PRPP => histidine (module M00026, partly present):
1) 5-Phospho-alpha-D-ribose 1-diphosphate <=> 1-(5-Phospho-D-ribosyl)-ATP. 1-(5-Phospho-D-ribosyl)-ATP + Diphosphate <=> ATP + 5-Phospho-alpha-D-ribose 1-diphosphate (R01071, EC 2.4.2.17). Catalysed by ATP phosphoribosyltransferase: hisG (P0S91_19345); ATP phosphoribosyltransferase regulatory subunit: P0S91_22265.
2) 1-(5-Phospho-D-ribosyl)-ATP => Phosphoribosyl-AMP. 1-(5-Phospho-D-ribosyl)-ATP + H2O <=> Phosphoribosyl-AMP + Diphosphate (R04035, EC 3.6.1.31). Catalysed by phosphoribosyl-AMP cyclohydrolase / phosphoribosyl-ATP pyrophosphohydrolase: hisIE (P0S91_15835), hisI (P0S91_26010).
3) Phosphoribosyl-AMP => 5-(5-Phospho-D-ribosylaminoformimino)-1-(5-phosphoribosyl)-imidazole-4-carboxamide. Phosphoribosyl-AMP + H2O <=> 5-(5-Phospho-D-ribosylaminoformimino)-1-(5-phosphoribosyl)-imidazole-4-carboxamide (R04037, EC 3.5.4.19). Catalysed by phosphoribosyl-AMP cyclohydrolase / phosphoribosyl-ATP pyrophosphohydrolase: hisIE, hisI.
4) 5-(5-Phospho-D-ribosylaminoformimino)-1-(5-phosphoribosyl)-imidazole-4-carboxamide <=> N-(5'-Phospho-D-1'-ribulosylformimino)-5-amino-1-(5''-phospho-D-ribosyl)-4-imidazolecarboxamide (R04640, EC 5.3.1.16). Catalysed by phosphoribosylformimino-5-aminoimidazole carboxamide ribotide isomerase: hisA (P0S91_02640).
5) N-(5'-Phospho-D-1'-ribulosylformimino)-5-amino-1-(5''-phospho-D-ribosyl)-4-imidazolecarboxamide => D-erythro-1-(Imidazol-4-yl)glycerol 3-phosphate. N-(5'-Phospho-D-1'-ribulosylformimino)-5-amino-1-(5''-phospho-D-ribosyl)-4-imidazolecarboxamide + L-Glutamine <=> D-erythro-1-(Imidazol-4-yl)glycerol 3-phosphate + 1-(5'-Phosphoribosyl)-5-amino-4-imidazolecarboxamide + L-Glutamate (R04558, EC 4.3.2.10). Catalysed by imidazole glycerol-phosphate synthase subunit HisF: hisF (P0S91_06280); imidazole glycerol-phosphate synthase subunit HisH: hisH (P0S91_15270).
6) D-erythro-1-(Imidazol-4-yl)glycerol 3-phosphate => 3-(Imidazol-4-yl)-2-oxopropyl phosphate. D-erythro-1-(Imidazol-4-yl)glycerol 3-phosphate <=> 3-(Imidazol-4-yl)-2-oxopropyl phosphate + H2O (R03457, EC 4.2.1.19). Catalysed by imidazoleglycerol-phosphate dehydratase: hisB (P0S91_13055).
7) 3-(Imidazol-4-yl)-2-oxopropyl phosphate <=> L-Histidinol phosphate. L-Histidinol phosphate + 2-Oxoglutarate <=> 3-(Imidazol-4-yl)-2-oxopropyl phosphate + L-Glutamate (R03243, EC 2.6.1.9). Catalysed by histidinol-phosphate aminotransferase: hisC (P0S91_07925), P0S91_17655.
8) L-Histidinol phosphate => L-Histidinol. Reaction R03013. No gene is listed for this step.
9) L-Histidinol => L-Histidinal. L-Histidinol + NAD+ <=> L-Histidinal + NADH + H+ (R03012, EC 1.1.1.23). Catalysed by histidinol dehydrogenase: hisD (P0S91_07630).
10) L-Histidinal => L-Histidine. L-Histidinal + H2O + NAD+ <=> L-Histidine + NADH + H+ (R01163, EC 1.1.1.23). Catalysed by histidinol dehydrogenase: hisD.

Further reactions:
  L-Histidine => Hercynine. L-Histidine + 3 S-Adenosyl-L-methionine + H+ <=> Hercynine + 3 S-Adenosyl-L-homocysteine (R01169, EC 2.1.1.44). Catalysed by L-histidine Nalpha-methyltransferase: egtD (P0S91_08170).
  Imidazole-4-acetaldehyde => Imidazole-4-acetate. Imidazole-4-acetaldehyde + NAD+ + H2O <=> Imidazole-4-acetate + NADH + H+ (R04065, EC 1.2.1.3). Catalysed by aldehyde dehydrogenase (NAD+): P0S91_11260.
  N-Methylhistamine => Methylimidazole acetaldehyde. N-Methylhistamine + H2O + Oxygen <=> Methylimidazole acetaldehyde + Ammonia + Hydrogen peroxide (R04674, EC 1.4.3.4). Catalysed by monoamine oxidase: P0S91_08045.

Compounds on the reference map, across all species:
L-Glutamate; 2-Oxoglutarate; L-Aspartate; 5-Phospho-alpha-D-ribose 1-diphosphate; L-Histidine; Carnosine; Histamine; N-Formimino-L-glutamate; Urocanate; L-Histidinol; N-Formyl-L-aspartate; N-Formyl-L-glutamate; L-Histidinol phosphate; N(pi)-Methyl-L-histidine; beta-Alanyl-N(pi)-methyl-L-histidine; 3-(Imidazol-4-yl)-2-oxopropyl phosphate; L-Histidinal; 1-(5-Phospho-D-ribosyl)-ATP; Phosphoribosyl-AMP; Imidazole-4-acetate; Imidazol-5-yl-pyruvate; N-Formimino-L-aspartate; 4-Imidazolone-5-propanoate; 1-(5-Phosphoribosyl)imidazole-4-acetate; D-erythro-1-(Imidazol-4-yl)glycerol 3-phosphate; 1-(5'-Phosphoribosyl)-5-amino-4-imidazolecarboxamide; 5-(5-Phospho-D-ribosylaminoformimino)-1-(5-phosphoribosyl)-imidazole-4-carboxamide; N-(5'-Phospho-D-1'-ribulosylformimino)-5-amino-1-(5''-phospho-D-ribosyl)-4-imidazolecarboxamide; N-Methylhistamine; Imidazole-4-acetaldehyde; (1-Ribosylimidazole)-4-acetate; 4-Imidazolone-5-acetate; 4-(beta-Acetylaminoethyl)imidazole; Hydantoin-5-propionate; Imidazole lactate; Ergothioneine; Thiourocanic acid; 4-Oxoglutaramate; Hercynine; Methylimidazole acetaldehyde; Methylimidazoleacetic acid; N-Carbamyl-L-glutamate; Isoglutamine; Formylisoglutamine; Dihydrourocanate; S-(Hercyn-2-yl)-L-cysteine S-oxide; gamma-L-Glutamyl-S-(hercyn-2-yl)-L-cysteine S-oxide

Related pathways:
  Pentose phosphate pathway; Purine metabolism; Alanine, aspartate and glutamate metabolism
